Exchange/demand reaction in Faecalibacterium prausnitzii ERR2221188
Subsystem of AGORA2 Faecalibacterium prausnitzii ERR2221188, a genome-scale metabolic model of Faecalibacterium prausnitzii ERR2221188, version 2.01. It holds 146 reactions and 118 genes.

1. Demand for ATP, Cytosolic (DM_atp_c_)
   ATP + H2O -> ADP + H+ + phosphate  (cytosol)

2. DNA replication (dreplication)
   -> DNA replication  (cytosol)
   Genes: ERR2221188.contigs.RAST.CDS.2599 and ERR2221188.contigs.RAST.CDS.1302 and (ERR2221188.contigs.RAST.CDS.2415 or ERR2221188.contigs.RAST.CDS.1210 or ERR2221188.contigs.RAST.CDS.1390) and ERR2221188.contigs.RAST.CDS.2600 and (ERR2221188.contigs.RAST.CDS.211 or ERR2221188.contigs.RAST.CDS.206 or ERR2221188.contigs.RAST.CDS.134 or ERR2221188.contigs.RAST.CDS.2211 or ERR2221188.contigs.RAST.CDS.77 or ERR2221188.contigs.RAST.CDS.3071 or ERR2221188.contigs.RAST.CDS.1916) and unknown gene and ERR2221188.contigs.RAST.CDS.1119 and (ERR2221188.contigs.RAST.CDS.2299 or ERR2221188.contigs.RAST.CDS.1215) and ERR2221188.contigs.RAST.CDS.1937 and unknown gene and ERR2221188.contigs.RAST.CDS.1551 and ERR2221188.contigs.RAST.CDS.3120 and ERR2221188.contigs.RAST.CDS.2586 and ERR2221188.contigs.RAST.CDS.2066 and ERR2221188.contigs.RAST.CDS.1169 and ERR2221188.contigs.RAST.CDS.3118 and ERR2221188.contigs.RAST.CDS.3098 and ERR2221188.contigs.RAST.CDS.3113 and ERR2221188.contigs.RAST.CDS.3114 and ERR2221188.contigs.RAST.CDS.1171 and ERR2221188.contigs.RAST.CDS.2419 and (ERR2221188.contigs.RAST.CDS.329 or ERR2221188.contigs.RAST.CDS.2808 or ERR2221188.contigs.RAST.CDS.116 or ERR2221188.contigs.RAST.CDS.1989 or ERR2221188.contigs.RAST.CDS.2287) and ERR2221188.contigs.RAST.CDS.1555

3. Protein biosynthesis (pbiosynthesis)
   -> Protein biosynthesis  (cytosol)
   Genes: ERR2221188.contigs.RAST.CDS.792 and ERR2221188.contigs.RAST.CDS.1813 and ERR2221188.contigs.RAST.CDS.2584 and ERR2221188.contigs.RAST.CDS.1881 and ERR2221188.contigs.RAST.CDS.793 and ERR2221188.contigs.RAST.CDS.1922 and ERR2221188.contigs.RAST.CDS.795 and ERR2221188.contigs.RAST.CDS.257 and ERR2221188.contigs.RAST.CDS.1278 and unknown gene and ERR2221188.contigs.RAST.CDS.603 and ERR2221188.contigs.RAST.CDS.2300 and ERR2221188.contigs.RAST.CDS.808 and ERR2221188.contigs.RAST.CDS.1356 and ERR2221188.contigs.RAST.CDS.2603 and unknown genes and ERR2221188.contigs.RAST.CDS.724 and ERR2221188.contigs.RAST.CDS.1541 and ERR2221188.contigs.RAST.CDS.358 and ERR2221188.contigs.RAST.CDS.801 and ERR2221188.contigs.RAST.CDS.803 and ERR2221188.contigs.RAST.CDS.2812 and ERR2221188.contigs.RAST.CDS.796 and ERR2221188.contigs.RAST.CDS.821 and ERR2221188.contigs.RAST.CDS.1809 and ERR2221188.contigs.RAST.CDS.794 and ERR2221188.contigs.RAST.CDS.1355 and ERR2221188.contigs.RAST.CDS.806 and (ERR2221188.contigs.RAST.CDS.2773 or ERR2221188.contigs.RAST.CDS.2779) and ERR2221188.contigs.RAST.CDS.2049 and ERR2221188.contigs.RAST.CDS.817 and ERR2221188.contigs.RAST.CDS.2517 and ERR2221188.contigs.RAST.CDS.797 and ERR2221188.contigs.RAST.CDS.2339 and ERR2221188.contigs.RAST.CDS.1509 and ERR2221188.contigs.RAST.CDS.799 and ERR2221188.contigs.RAST.CDS.2457 and ERR2221188.contigs.RAST.CDS.2388 and ERR2221188.contigs.RAST.CDS.816 and ERR2221188.contigs.RAST.CDS.2298 and ERR2221188.contigs.RAST.CDS.1185 and ERR2221188.contigs.RAST.CDS.1817 and unknown gene and ERR2221188.contigs.RAST.CDS.2844 and ERR2221188.contigs.RAST.CDS.2492 and ERR2221188.contigs.RAST.CDS.1558 and ERR2221188.contigs.RAST.CDS.802 and ERR2221188.contigs.RAST.CDS.656 and ERR2221188.contigs.RAST.CDS.809 and unknown gene and ERR2221188.contigs.RAST.CDS.810 and ERR2221188.contigs.RAST.CDS.818 and ERR2221188.contigs.RAST.CDS.1818 and ERR2221188.contigs.RAST.CDS.1921 and unknown gene and ERR2221188.contigs.RAST.CDS.1819 and ERR2221188.contigs.RAST.CDS.1543 and ERR2221188.contigs.RAST.CDS.800 and ERR2221188.contigs.RAST.CDS.1474 and ERR2221188.contigs.RAST.CDS.791 and ERR2221188.contigs.RAST.CDS.3136 and ERR2221188.contigs.RAST.CDS.805 and ERR2221188.contigs.RAST.CDS.2158 and ERR2221188.contigs.RAST.CDS.2153 and ERR2221188.contigs.RAST.CDS.2378 and ERR2221188.contigs.RAST.CDS.790 and ERR2221188.contigs.RAST.CDS.1880 and ERR2221188.contigs.RAST.CDS.2047 and ERR2221188.contigs.RAST.CDS.819 and ERR2221188.contigs.RAST.CDS.798 and ERR2221188.contigs.RAST.CDS.3122 and ERR2221188.contigs.RAST.CDS.513 and ERR2221188.contigs.RAST.CDS.807 and ERR2221188.contigs.RAST.CDS.804 and ERR2221188.contigs.RAST.CDS.1559 and ERR2221188.contigs.RAST.CDS.2813

4. RNA transcription (rtranscription)
   -> RNA transcription  (cytosol)
   Genes: unknown genes and ERR2221188.contigs.RAST.CDS.1918 and ERR2221188.contigs.RAST.CDS.1177 and ERR2221188.contigs.RAST.CDS.3123 and ERR2221188.contigs.RAST.CDS.429 and ERR2221188.contigs.RAST.CDS.727 and unknown gene and ERR2221188.contigs.RAST.CDS.820 and ERR2221188.contigs.RAST.CDS.1552 and ERR2221188.contigs.RAST.CDS.1919 and (ERR2221188.contigs.RAST.CDS.405 or ERR2221188.contigs.RAST.CDS.874 or ERR2221188.contigs.RAST.CDS.1917) and ERR2221188.contigs.RAST.CDS.2042

Boundary reactions, cytosol, leaves the system: 4-Hydroxy-benzyl alcohol; 5-deoxyribose; 5-Methylthio-D-ribose; Hydroquinone; KDO(2)-lipid IV(A) with laurate; teichuronic acid (GlcA + GalNac, 45 repeating unit).

Boundary reactions, cytosol, both ways: 4,5-dihydroxy-2,3-pentanedione; Produced biomass; Peptidoglycan polymer (n-1 subunits).

Boundary reactions, extracellular space, both ways: meso-2,6-Diaminoheptanedioate; 4-hydroxybenzoate; L-cysteate(1-); Acetate; N-acetyl-D-glucosamine; Adenine; Adenosylcobalamin; D-alanine; L-alanine; L-alanyl-L-aspartate; L-alanyl-L-glutamine; L-alanyl-L-glutamate; L-alanylglycine; L-alanyl-L-histidine; L-alanyl-L-leucine; L-alanyl-L-threonine; L-arabinose; Arbutin; L-arginine; L-asparagine; arsenite; arsenate; Biotin; Butyrate; butanesulfonate; calcium(2+); Cob(I)alamin; Cob(II)alamin; Cadmium; L-cysteinylglycine; Chloride; Carbon dioxide; Co2+; chromate; Cu2+; L-cysteine; ethanesulfonate; Fe2+; Fe3+; Folate; Formate; D-Fructose; Fumarate; D-Galactose; galactitol; D-Glucosamine; D-glucose; L-glutamine; L-glutamate; Glycine; Glycyl-L-asparagine; Glycyl-L-aspartate; Glycerol; Glycerol 3-phosphate; Gly-Cys; Glycyl-L-glutamine; Glycyl-L-glutamate; Glycylleucine; Glycyl-L-methionine; Glycylphenylalanine; Glycylproline; Glycyl-L-tyrosine; proton; Water; Hydrogen sulfide; hexanesulfonate; Hg2+; L-histidine; Hypoxanthine; L-isoleucine; Inosine; Isethionic acid; potassium; Kestose (2 fru, 1 glc inulin-type fructo-oligosaccharide); Kestopentaose (4 fru, 1 glc inulin-type fructo-oligosaccharide); Kestotetraose (3 fru, 1 glc inulin-type fructo-oligosaccharide); D-lactate; L-leucine; L-lysine; Maltose; D-Mannose; mannotriose (beta-1,4); Melibiose; D-Methionine; L-methionine; L-methionyl-L-alanine; L-methionine-R-sulfoxide; L-Methionine Sulfoxide; magnesium; methylammonium; Mn2+; D-Mannitol; 3-(n-Morpholino)Propanesulfonic Acid; Menaquinone 7; methanesulfonate; Sodium; Nicotinate; Ammonium; Nitrate; O2; octadecanoate (n-C18:0); Orotate; Lead; L-phenylalanine; Protoheme; hydrogenphosphate; (R)-Pantothenate; L-proline; Putrescine; Pyridoxal; Pyruvate; Riboflavin; Salicin; D-glucitol; L-serine; sulfate; Spermidine; Stachyose; Succinate; Sucrose; sulfoacetate; Taurine; Thiamin; Thymidine; Trehalose; L-tryptophan; L-tyrosine; uracil; Urea; L-valine; Xanthine; aldehydo-D-xylose; Zinc.